Organism: Tripterygium wilfordii
Source: MapMan bin assignment (PLAZA 5.0)

Phospholipid:sterol acyltransferase (2):
TWI12G0664 TWI75G1829

Acyl-CoA:cholesterol acyltransferase (14):
TWI38G0462, TWI38G1644, TWI39G1141, TWI15G0107, TWI53G1605, TWI38G0854, TWI38G1505, TWI38G0820, TWI73G1163, TWI09G0998, TWI38G2406, TWI63G1585, TWI39G1250, TWI39G1136

MapMan bin: Lipid metabolism > phytosterol biosynthesis > phytosterol esterification
Identifier: 5.5.4
Parent bin: Lipid metabolism > phytosterol biosynthesis
Child terms with annotated genes: Lipid metabolism > phytosterol biosynthesis > phytosterol esterification > phospholipid:sterol acyltransferase (2); Lipid metabolism > phytosterol biosynthesis > phytosterol esterification > acyl-CoA:cholesterol acyltransferase (14)
